A KEGG organism pathway
Organism: Pandoraea faecigallinarum (Prokaryotes > Bacteria > Betaproteobacteria > Pandoraea)
Derived from the reference map by orthology, which does not show that the pathway is active here.

[Reaction sequence 1]
Step 1: Pimeloyl-[acyl-carrier protein] => 8-Amino-7-oxononanoate. Pimeloyl-[acyl-carrier protein] + L-Alanine <=> 8-Amino-7-oxononanoate + Acyl-carrier protein + CO2 (R10124, EC 2.3.1.47). Catalysed by 8-amino-7-oxononanoate synthase: AB870_13355.
Step 2: New starting compound: Pimeloyl-CoA => 8-Amino-7-oxononanoate. Pimeloyl-CoA + L-Alanine <=> 8-Amino-7-oxononanoate + CoA + CO2 (R03210, EC 2.3.1.47). Catalysed by 8-amino-7-oxononanoate synthase: AB870_13355.
Step 3: 8-Amino-7-oxononanoate => 7,8-Diaminononanoate. S-Adenosyl-L-methionine + 8-Amino-7-oxononanoate <=> S-Adenosyl-4-methylthio-2-oxobutanoate + 7,8-Diaminononanoate (R03231, EC 2.6.1.62). Catalysed by adenosylmethionine---8-amino-7-oxononanoate aminotransferase: AB870_13360.
Step 4: 7,8-Diaminononanoate => Dethiobiotin. ATP + 7,8-Diaminononanoate + CO2 <=> ADP + Orthophosphate + Dethiobiotin (R03182, EC 6.3.3.3). Catalysed by dethiobiotin synthetase: AB870_13350.
Step 5: Dethiobiotin => Biotin. Dethiobiotin + Sulfur donor + 2 S-Adenosyl-L-methionine + 2 e- + 2 H+ <=> Biotin + 2 L-Methionine + 2 5'-Deoxyadenosine (R01078, EC 2.8.1.6). Catalysed by biotin synthase: AB870_13345.

[Reaction sequence 2 (genes listed for only part of it)]
Step 1: Malonyl-[acyl-carrier protein] => Malonyl-[acp] methyl ester. S-Adenosyl-L-methionine + Malonyl-[acyl-carrier protein] <=> S-Adenosyl-L-homocysteine + Malonyl-[acp] methyl ester (R09543, EC 2.1.1.197). Catalysed by malonyl-CoA O-methyltransferase: AB870_13870.
Step 2: Malonyl-[acp] methyl ester => 3-Ketoglutaryl-[acp] methyl ester. Malonyl-[acp] methyl ester + Malonyl-[acyl-carrier protein] <=> 3-Ketoglutaryl-[acp] methyl ester + CO2 + Acyl-carrier protein (R10115, EC 2.3.1.179). Catalysed by 3-oxoacyl-[acyl-carrier-protein] synthase II: AB870_07095.
Step 3: 3-Ketoglutaryl-[acp] methyl ester => 3-Hydroxyglutaryl-[acp] methyl ester. 3-Ketoglutaryl-[acp] methyl ester + NADPH + H+ <=> 3-Hydroxyglutaryl-[acp] methyl ester + NADP+ (R10116, EC 1.1.1.100). Catalysed by 3-oxoacyl-[acyl-carrier protein] reductase: AB870_00880, AB870_02455, AB870_04475, AB870_05755, AB870_06345, fabG (AB870_07105), AB870_14635, fabG (AB870_17675), AB870_20875, AB870_22520.
Step 4: 3-Hydroxyglutaryl-[acp] methyl ester => Enoylglutaryl-[acp] methyl ester. 3-Hydroxyglutaryl-[acp] methyl ester <=> Enoylglutaryl-[acp] methyl ester + H2O (R10117, EC 4.2.1.59). Catalysed by 3-hydroxyacyl-[acyl-carrier-protein] dehydratase: AB870_21545.
Step 5: Enoylglutaryl-[acp] methyl ester => Glutaryl-[acp] methyl ester. Reaction R10118. No gene is listed for this step.
Step 6: Glutaryl-[acp] methyl ester => 3-Ketopimeloyl-[acp] methyl ester. Glutaryl-[acp] methyl ester + Malonyl-[acyl-carrier protein] <=> 3-Ketopimeloyl-[acp] methyl ester + CO2 + Acyl-carrier protein (R10119, EC 2.3.1.179). Catalysed by 3-oxoacyl-[acyl-carrier-protein] synthase II: AB870_07095.
Step 7: 3-Ketopimeloyl-[acp] methyl ester => 3-Hydroxypimeloyl-[acp] methyl ester. 3-Ketopimeloyl-[acp] methyl ester + NADPH + H+ <=> 3-Hydroxypimeloyl-[acp] methyl ester + NADP+ (R10120, EC 1.1.1.100). Catalysed by 3-oxoacyl-[acyl-carrier protein] reductase: AB870_00880, AB870_02455, AB870_04475, AB870_05755, AB870_06345, fabG, AB870_14635, AB870_20875, AB870_22520.
Step 8: 3-Hydroxypimeloyl-[acp] methyl ester => Enoylpimeloyl-[acp] methyl ester. 3-Hydroxypimeloyl-[acp] methyl ester <=> Enoylpimeloyl-[acp] methyl ester + H2O (R10121, EC 4.2.1.59). Catalysed by 3-hydroxyacyl-[acyl-carrier-protein] dehydratase: AB870_21545.
Step 9: Enoylpimeloyl-[acp] methyl ester => Pimeloyl-[acyl-carrier protein] methyl ester. Reaction R10122. No gene is listed for this step.
Step 10: Pimeloyl-[acyl-carrier protein] methyl ester => Pimeloyl-[acyl-carrier protein]. Reaction R09725. No gene is listed for this step.

[Further reactions]
8-Amino-7-(carboxyamino)nonanoate => Dethiobiotin. 8-Amino-7-(carboxyamino)nonanoate + ATP <=> Dethiobiotin + ADP + Orthophosphate (R12934, EC 6.3.3.3). Catalysed by dethiobiotin synthetase: AB870_13350.
Biotin => Biotinyl-5'-AMP. ATP + Biotin <=> Diphosphate + Biotinyl-5'-AMP (R01074, EC 6.3.4.15). Catalysed by BirA family transcriptional regulator, biotin operon repressor / biotin---[acetyl-CoA-carboxylase] ligase: AB870_13615.
Biotinyl-5'-AMP => Holo-[carboxylase]. Biotinyl-5'-AMP + Apo-[carboxylase] <=> AMP + Holo-[carboxylase] (R05145, EC 6.3.4.15). Catalysed by BirA family transcriptional regulator, biotin operon repressor / biotin---[acetyl-CoA-carboxylase] ligase: AB870_13615.

[Compounds on the reference map, across all species]
L-Lysine; Urea; Biotin; 7,8-Diaminononanoate; Pimeloyl-CoA; 8-Amino-7-oxononanoate; Malonyl-[acyl-carrier protein]; Biotinyl-CoA; Dethiobiotin; Pimelate; Biocytin; Biotinyl-5'-AMP; Holo-[carboxylase]; Malonyl-[acp] methyl ester; Pimeloyl-[acyl-carrier protein]; Pimeloyl-[acyl-carrier protein] methyl ester; 3-Ketoglutaryl-[acp] methyl ester; 3-Hydroxyglutaryl-[acp] methyl ester; Enoylglutaryl-[acp] methyl ester; Glutaryl-[acp] methyl ester; 3-Ketopimeloyl-[acp] methyl ester; 3-Hydroxypimeloyl-[acp] methyl ester; Enoylpimeloyl-[acp] methyl ester; Bisnorbiotin; Tetranorbiotin; Biotin sulfoxide; Biotin sulfone; Long-chain acyl-[acyl-carrier protein]; 8-Amino-7-(carboxyamino)nonanoate

The pathway described above: Biotin metabolism - Pandoraea faecigallinarum
KEGG pathway pfg00780
Class: Metabolism > Metabolism of cofactors and vitamins

Biotin (vitamin H or vitamin B7) is the essential cofactor of biotin-dependent carboxylases, such as pyruvate carboxylase and acetyl-CoA carboxylase. Mammals cannot synthesize biotin, while in bacteria, fungi, and plants it is synthesized from pimelate thioester through different pathways. In E. coli and many organisms, pimelate thioester is derived from malonyl-ACP. The pathway starts with the methylation to malonyl-ACP methyl ester, followed by the fatty acid chain elongation cycle to form pimeloyl-ACP methyl ester, which is then demethylated to form pimeloyl-ACP. Pimeloyl-ACP is converted to biotin through the final four steps in the biotin bicyclic ring assembly, which are conserved among biotin-producing organisms. In B. subtilis, biotin is derived from pimeloyl-ACP formed by oxidative cleavage of long-chain acyl-ACPs. Some bacteria synthesize biotin from pimeloyl-CoA derived from pimelate. Biotin is covalently attached to biotin-dependent carboxylase by biotin protein ligase, also known as holocarboxylase synthase in mammals, to form an active holocarboxylase. After degradation of the biotinylated carboxylase into biocytin, it is further degraded by biotinidase to release free biotin, which is recycled in holocarboxylase synthesis. Biotin is catabolized by beta-oxidation of the valeric acid side chain or oxidation of sulfur in the heterocyclic ring.

[Modules complete in this genome]
Biotin biosynthesis, pimeloyl-ACP/CoA => biotin (M00123)

[Related pathways]
Fatty acid biosynthesis; Lysine degradation
